L-arginine degradation via AST pathway in Legionella hackeliae

Class: Amino-acid degradation. Proteins placed by automatic annotation (unreviewed entries).

Sub-pathway: L-glutamate and succinate from L-arginine
Step 2 of 5: N-succinylarginine dihydrolase (EC 3.5.3.23). Genes: astB (LHA_1448, A0A0A8USJ8)
  N(2)-succinyl-L-arginine + 2 H2O + 2 H(+) = N(2)-succinyl-L-ornithine + 2 NH4(+) + CO2 [RHEA:19533]
Step 4 of 5: succinylglutamate-semialdehyde dehydrogenase (EC 1.2.1.71). Genes: astD (LHA_1449, A0A0A8UTR6)
  N-succinyl-L-glutamate 5-semialdehyde + NAD(+) + H2O = N-succinyl-L-glutamate + NADH + 2 H(+) [RHEA:10812]
